UDP-N-acetyl-alpha-D-glucosamine biosynthesis in Auraticoccus monumenti

Class: Nucleotide-sugar biosynthesis. Proteins placed by automatic annotation (unreviewed entries).

Sub-pathway: UDP-N-acetyl-alpha-D-glucosamine from N-acetyl-alpha-D-glucosamine 1-phosphate
Step 1 of 1: UDP-N-acetylglucosamine diphosphorylase (EC 2.7.7.23); glucosamine-1-phosphate N-acetyltransferase (EC 2.3.1.157). Genes: glmU (SAMN04489747_2060, A0A1G6YNN7)
  N-acetyl-alpha-D-glucosamine 1-phosphate + UTP + H(+) = UDP-N-acetyl-alpha-D-glucosamine + diphosphate [RHEA:13509]
  alpha-D-glucosamine 1-phosphate + acetyl-CoA = N-acetyl-alpha-D-glucosamine 1-phosphate + CoA + H(+) [RHEA:13725]
